Organism: Vaccinium macrocarpon
Source: MapMan bin assignment (PLAZA 5.0)

Genes assigned to this bin (1):
- vmacro14353

MapMan bin: Cellular respiration > oxidative phosphorylation > NADH dehydrogenase complex > non-core modules > component P2
Identifier: 2.4.1.4.9
Parent bin: Cellular respiration > oxidative phosphorylation > NADH dehydrogenase complex > non-core modules
